Phylloquinone biosynthesis in Glycine max

Organism: Glycine max. PlantSEED functional roles with their genes and reactions; genes were assigned by protein similarity to curated Arabidopsis enzymes.

Isochorismate synthase (EC 5.4.4.2)
  genes: Glyma.01G104100.1, Glyma.03G070600.1
  Chorismate <=> Isochorismate
2-succinyl-5-enolpyruvyl-6-hydroxy-3-cyclohexene-1-carboxylic-acid synthase (EC 2.2.1.9)
  genes: Glyma.15G276800.1, Glyma.17G262200.1, Glyma.03G011400.1, Glyma.13G107000.1
  2-Oxoglutarate + H+ + Isochorismate <=> CO2 + 2-Succinyl-5-enolpyruvyl-6-hydroxy-3-cyclohexene-1-carboxylate
2-succinyl-6-hydroxy-2,4-cyclohexadiene-1-carboxylate synthase (EC 4.2.99.20)
  genes: Glyma.15G276800.1, Glyma.17G262200.1, Glyma.03G011400.1, Glyma.13G107000.1
  2-Succinyl-5-enolpyruvyl-6-hydroxy-3-cyclohexene-1-carboxylate => Pyruvate + SHCHC
O-succinylbenzoate synthase (EC 4.2.1.113)
  genes: Glyma.15G276800.1, Glyma.17G262200.1, Glyma.03G011400.1, Glyma.13G107000.1
  SHCHC => H2O + Succinylbenzoate
O-succinylbenzoic acid--CoA ligase (EC 6.2.1.26)
  genes: Glyma.15G130500.1, Glyma.09G024500.1
  ATP + CoA + Succinylbenzoate <=> ADP + Phosphate + Succinylbenzoyl-CoA
Naphthoate synthase (EC 4.1.3.36)
  genes: Glyma.08G285500.1, Glyma.18G139700.1
  H+ + Succinylbenzoyl-CoA => H2O + 1,4-Dihydroxy-2-naphthoyl-CoA
1,4-dihydroxy-2-naphthoyl-CoA hydrolase (EC 3.1.2.28), plant type
  genes: Glyma.15G185800.1, Glyma.02G170200.1, Glyma.18G260800.1, Glyma.09G080500.1, Glyma.09G236500.1, Glyma.09G236300.1
  H2O + 1,4-Dihydroxy-2-naphthoyl-CoA => CoA + H+ + 1-4-Dihydroxy-2-naphthoate
1,4-dihydroxy-2-naphthoate polyprenyltransferase (EC 2.5.1.74)
  genes: Glyma.08G070600.1, Glyma.10G123800.1, Glyma.16G064700.1, Glyma.13G042800.1, Glyma.12G127500.1
  H+ + 1-4-Dihydroxy-2-naphthoate + Phytyl diphosphate => CO2 + PPi + 3-phytyl-1,4-naphtoquinol
2-heptaprenyl-1,4-naphthoquinone methyltransferase MenG of phylloquinone biosynthesis (EC 2.1.1.-)
  genes: Glyma.01G028200.1, Glyma.02G037000.1
  S-Adenosyl-L-methionine + 3-phytyl-1,4-naphtoquinol <=> S-Adenosyl-homocysteine + H+ + Phytonadiol
Geranylgeranyl pyrophosphate synthetase (EC 2.5.1.29)
  genes: Glyma.01G178300.1, Glyma.02G059000.1, Glyma.19G144800.1, Glyma.11G063900.1, Glyma.16G141700.1, Glyma.08G093400.1
  Isopentenyldiphosphate + Farnesyldiphosphate => PPi + Geranylgeranyl diphosphate
Geranylgeranyl diphosphate reductase (EC 1.3.1.83)
  genes: Glyma.05G026200.1, Glyma.02G273800.1, Glyma.17G100700.1
  NADPH + H+ + Tetrahydrogeranylgeranyl diphosphate => NADP + Phytyl diphosphate
  NADPH + H+ + Dihydrogeranylgeranyl diphosphate => NADP + Tetrahydrogeranylgeranyl diphosphate
  NADPH + H+ + Geranylgeranyl diphosphate => NADP + Dihydrogeranylgeranyl diphosphate
  NADPH + H+ + GG-chl a <=> NADP + dihydroGG-chl a
  NADPH + 2 H+ + tetrahydroGG-chl a <=> NADP + Chlorophyll a
  NADPH + H+ + dihydroGG-chl a <=> NADP + tetrahydroGG-chl a

Class: Cofactors

MetaCyc pathways covered: phylloquinol biosynthesis; phytyl diphosphate biosynthesis